# Protein biosynthesis > ribosome biogenesis > small ribosomal subunit (SSU) > SSU processome > pre-40S ribosomal subunit nuclear assembly > UtpA module

Organism: Glycine max
Source: MapMan bin assignment (MapMan store resource 533)

Protein biosynthesis > ribosome biogenesis > small ribosomal subunit (SSU) > SSU processome > pre-40S ribosomal subunit nuclear assembly > UtpA module > assembly factor (UTP4/PCN) (2):
LOC100797494, LOC100776641

Protein biosynthesis > ribosome biogenesis > small ribosomal subunit (SSU) > SSU processome > pre-40S ribosomal subunit nuclear assembly > UtpA module > assembly factor (UTP10) (2):
LOC100796965, LOC100798087

Protein biosynthesis > ribosome biogenesis > small ribosomal subunit (SSU) > SSU processome > pre-40S ribosomal subunit nuclear assembly > UtpA module > assembly factor (SWA1) (2):
- LOC102668105 (protein SLOW WALKER 1)
- LOC100806066 (protein SLOW WALKER 1)

Identifier: 17.1.3.2.1.2
Parent bin: Protein biosynthesis > ribosome biogenesis > small ribosomal subunit (SSU) > SSU processome > pre-40S ribosomal subunit nuclear assembly
Child terms with annotated genes: Protein biosynthesis > ribosome biogenesis > small ribosomal subunit (SSU) > SSU processome > pre-40S ribosomal subunit nuclear assembly > UtpA module > assembly factor (UTP4/PCN) (2); Protein biosynthesis > ribosome biogenesis > small ribosomal subunit (SSU) > SSU processome > pre-40S ribosomal subunit nuclear assembly > UtpA module > assembly factor (UTP10) (2); Protein biosynthesis > ribosome biogenesis > small ribosomal subunit (SSU) > SSU processome > pre-40S ribosomal subunit nuclear assembly > UtpA module > assembly factor (SWA1) (2)
